# Bacterial chemotaxis - Desulfosarcina alkanivorans
KEGG pathway dalk02030
Organism: Desulfosarcina alkanivorans (Prokaryotes > Bacteria > Thermodesulfobacteriota > Desulfosarcina)
The steps and any description are KEGG's general ones. This genome's genes are matched to them by orthology.
Only part of this genome's gene assignments is listed here.
Class: Cellular Processes > Cell motility

## Interactions and regulation (reference wiring, genes placed by orthology)
- Key: -> activation, -| inhibition, => induced expression, =| repressed expression, --- binding, -+- dissociation, ..> indirect effect, -/- lost interaction, ... state change.
- cheA34H/cheA-3/DSCA_63500 [cheA] -> cheY-1/DSCA_45430 [cheY]/DSCA_64180 [cheY]; cheB2 group (cheB2, cheB, DSCA_64160 [cheB], DSCA_64200 [cheB]) (phosphorylation)
- cheB2 group -> DSCA_19350 [mcp] group (DSCA_19350 [mcp], DSCA_29490 [mcp], DSCA_32930 [mcp], DSCA_62440 [mcp]) (demethylation, inhibition)
- DSCA_19350 [mcp] group -> the complex of cheW34H-1/cheW-2_1/cheW-2_2 + cheA34H/cheA-3/DSCA_63500 [cheA]
- cheY-1/DSCA_45430 [cheY]/DSCA_64180 [cheY] ..> the complex of DSCA_06970 [fliM] + fliG
- the complex of DSCA_06970 [fliM] + fliG ..> motA-2/DSCA_07200 [motA]
- cheD2 -> DSCA_19350 [mcp] group
- cheR34H/cheR1/DSCA_43420 [cheR] -> DSCA_19350 [mcp] group (methylation, inhibition)
- cheX64H -| cheY-1/DSCA_45430 [cheY]/DSCA_64180 [cheY] (dephosphorylation)
- Dipeptide -> DSCA_14410 [dppA]

## Genes
- cheR34H (DSCA_29000): chemotaxis protein methyltransferase [K00575; EC 2.1.1.80]
- DSCA_43420: chemotaxis protein CheR [K00575; EC 2.1.1.80]
- cheR1 (DSCA_63470): chemotaxis protein methyltransferase [K00575; EC 2.1.1.80]
- fliG (DSCA_06890): flagellar motor switch protein FliG [K02410]
- DSCA_06970: flagellar motor switch protein FliM [K02416]
- DSCA_07200: chemotaxis protein MotA [K02556]
- motA-2 (DSCA_34550): chemotaxis protein MotA [K02556]
- DSCA_19350: hypothetical protein [K03406]
- DSCA_29490: hypothetical protein [K03406]
- DSCA_32930: methyl-accepting chemotaxis protein [K03406]
- DSCA_62440: hypothetical protein [K03406]
- cheA34H (DSCA_28970): chemotaxis protein CheA [K03407; EC 2.7.13.3]
- DSCA_63500: hypothetical protein [K03407; EC 2.7.13.3]
- cheA-3 (DSCA_64190): chemotaxis protein CheA [K03407; EC 2.7.13.3]
- cheW34H-1 (DSCA_28990): purine-binding chemotaxis protein CheW [K03408]
- cheW-2_1 (DSCA_63490): purine-binding chemotaxis protein CheW [K03408]
- cheW-2_2 (DSCA_64170): purine-binding chemotaxis protein CheW [K03408]
- cheX64H (DSCA_04770): chemotaxis protein CheX [K03409]
- cheD2 (DSCA_29010): putative chemoreceptor glutamine deamidase CheD 2 [K03411; EC 3.5.1.44]
- cheB2 (DSCA_29020): chemotaxis response regulator protein-glutamate methylesterase of group 2 operon [K03412; EC 3.1.1.61, 3.5.1.44]
- cheB (DSCA_63480): chemotaxis response regulator protein-glutamate methylesterase [K03412; EC 3.1.1.61, 3.5.1.44]
- DSCA_64160: chemotaxis response regulator protein-glutamate methylesterase [K03412; EC 3.1.1.61, 3.5.1.44]
- DSCA_64200: hypothetical protein [K03412; EC 3.1.1.61, 3.5.1.44]
- cheY-1 (DSCA_28960): response regulator [K03413]
- DSCA_45430: hypothetical protein [K03413]
- DSCA_64180: response regulator [K03413]
- DSCA_14410: dipeptide transport system substrate-binding protein [K12368]
